Agreia_sp__Leaf335_SEED_model (roschlec/phdproject): alpha-Linolenic acid metabolism
Organism: Agreia sp. Leaf335
3 reactions and 3 genes.
The model file names no subsystems; reactions are grouped by the subsystem or pathway that their identifiers have in BiGG, VMH, KEGG or MetaCyc, so a group may be only a fragment of its pathway.

- NAD + 3-Hydroxy-OPC8-CoA <-> NADH + H+ + 3-Oxo-OPC8-CoA in the cytosol_0. rxn07680 (EC 1.1.1.211, 1.1.1.35), encoded by fig|1736340.4.peg.553 or fig|1736340.4.peg.1425 or fig|1736340.4.peg.3119.
- NAD + 3-Hydroxy-OPC4-CoA <-> NADH + H+ + 3-Oxo-OPC4-CoA in the cytosol_0. rxn07688 (EC 1.1.1.211, 1.1.1.35), encoded by fig|1736340.4.peg.1425 or fig|1736340.4.peg.553 or fig|1736340.4.peg.3119.
- NAD + 3-Hydroxy-OPC6-CoA <-> NADH + H+ + 3-Oxo-OPC6-CoA in the cytosol_0. rxn07684 (EC 1.1.1.211, 1.1.1.35), encoded by fig|1736340.4.peg.553 or fig|1736340.4.peg.1425 or fig|1736340.4.peg.3119.